Peroxisomal fatty acid beta-oxidation in Kwoniella heveanensis BCC8398

Class: Lipid metabolism. Proteins placed by automatic annotation (unreviewed entries).

Member: acyl-CoA oxidase (EC 1.3.3.6). Genes: I316_02322 (A0A1B9GXT5)
  a 2,3-saturated acyl-CoA + O2 = a (2E)-enoyl-CoA + H2O2 [RHEA:38959]
